Gut microbiome atlas model msp_0836: Terpenoid backbone biosynthesis
Organism: unclassified Muribaculaceae (metagenomic species pangenome msp_0836)
16 reactions.
The model file names no subsystems; reactions are grouped by the subsystem or pathway that their identifiers have in BiGG, VMH, KEGG or MetaCyc, so a group may be only a fragment of its pathway.

1. (R)-Mevalonate:NAD+ oxidoreductase (CoA-acetylating), EC 1.1.1.88
   2 NAD + CoA + Mevalonic acid <=> 2 NADH + 2 H+ + HMG-CoA  (cytosol)

2. ATP:(R)-5-phosphomevalonate phosphotransferase, EC 2.7.4.2
   ATP + 5-phosphomevalonate <=> ADP + 5-diphosphomevalonate  (cytosol)

3. ATP:(R)-5-diphosphomevalonate carboxy-lyase (dehydrating), EC 4.1.1.33
   ATP + 5-diphosphomevalonate => ADP + Phosphate + CO2 + Isopentenyldiphosphate  (cytosol)

4. Isopentenyl-diphosphate delta3-delta2-isomerase, EC 5.3.3.2
   Isopentenyldiphosphate <=> DMAPP  (cytosol)

5. Dimethylallyl-diphosphate:isopentenyl-diphosphate, EC 2.5.1.1, 2.5.1.10, 2.5.1.29
   Isopentenyldiphosphate + DMAPP => PPi + Geranyldiphosphate  (cytosol)

6. Geranyl-diphosphate:isopentenyl-diphosphate geranyltrans-transferase, EC 2.5.1.1, 2.5.1.10, 2.5.1.29
   Isopentenyldiphosphate + Geranyldiphosphate => PPi + Farnesyldiphosphate  (cytosol)

7. trans,trans-Farnesyl-diphosphate:isopentenyl-diphosphate, EC 2.5.1.29
   Isopentenyldiphosphate + Farnesyldiphosphate => PPi + Geranylgeranyl diphosphate  (cytosol)

8. decaprenyl synthase, EC 2.5.1.91
   7 Isopentenyldiphosphate + Farnesyldiphosphate => 7 PPi + all trans Decaprenyl diphosphate  (cytosol)

9. di-trans,poly-cis-Decaprenyl-diphosphate:isopentenyl-diphosphate, EC 2.5.1.31
   7 Isopentenyldiphosphate + trans,trans,cis-Geranylgeranyl diphosphate => 7 PPi + Bactoprenyl diphosphate  (cytosol)

10. CTP: 2-C-Methyl-D-erythritol 4-phosphate cytidylyltransferase, EC 2.7.7.60
   CTP + 2-C-methyl-D-erythritol4-phosphate <=> PPi + 4--cytidine5-diphospho-2-C-methyl-D-erythritol  (cytosol)

11. ATP: 4-(Cytidine 5'-diphospho)-2-C-methyl-D-erythritol, EC 2.7.1.148
   ATP + 4--cytidine5-diphospho-2-C-methyl-D-erythritol <=> ADP + 2-phospho-4--cytidine5-diphospho-2-C-methyl-D-erythritol  (cytosol)

12. 2-Phospho-4-(cytidine 5'-diphospho)-2-C-methyl-D-erythritol, EC 4.6.1.12
   CMP + 2-C-methyl-D-erythritol2-4-cyclodiphosphate => 2-phospho-4--cytidine5-diphospho-2-C-methyl-D-erythritol  (cytosol)

13. 1-Deoxy-D-xylulose-5-phosphate isomeroreductase, EC 1.1.1.267
   NADP + 2-C-methyl-D-erythritol4-phosphate <=> NADPH + H+ + 1-deoxy-D-xylulose5-phosphate  (cytosol)

14. (E)-4-hydroxy-3-methylbut-2-en-1-yl-diphosphate:oxidized ferredoxinoxidoreductase (hydrating), EC 1.17.7.1
   2-C-methyl-D-erythritol2-4-cyclodiphosphate + 2 Reducedferredoxin <=> H2O + 1-Hydroxy-2-methyl-2-butenyl 4-diphosphate + 2 Oxidizedferredoxin  (cytosol)

15. isopentenyl-diphosphate:NAD(P)+ oxidoreductase, EC 1.17.1.2
   NADPH + H+ + 1-Hydroxy-2-methyl-2-butenyl 4-diphosphate => H2O + NADP + Isopentenyldiphosphate  (cytosol)

16. 1-hydroxy-2-methyl-2-(E)-butenyl 4-diphosphate reductase (dmpp), EC 1.17.1.2
   NADH + H+ + 1-Hydroxy-2-methyl-2-butenyl 4-diphosphate => H2O + NAD + DMAPP  (cytosol)